A KEGG organism pathway
Organism: Streptomyces dangxiongensis (Prokaryotes > Bacteria > Actinomycetota > Streptomyces)
Genes are placed on KEGG's reference pathway by orthology. The organism may not use every step.

## Interactions and regulation (reference wiring, genes placed by orthology)
- Key: -> activation, -| inhibition, => induced expression, =| repressed expression, --- binding, -+- dissociation, ..> indirect effect, -/- lost interaction, ... state change.
- D9753_10600 [iscS]/D9753_25925 [iscS] -> D9753_08805 [TST]/D9753_19105 [TST]
- D9753_19050 [moaD]/D9753_19615 [moaD]/D9753_21945 [moaD] --- moeZ
- D9753_19050 [moaD]/D9753_19615 [moaD]/D9753_21945 [moaD] -> D9753_12065 [MOCS2B]
- D9753_10600 [iscS]/D9753_25925 [iscS] -> moeZ

## Genes
- D9753_10600: cysteine desulfurase [K04487; EC 2.8.1.7]
- D9753_25925: aminotransferase class V-fold PLP-dependent enzyme [K04487; EC 2.8.1.7]
- D9753_08805: sulfurtransferase [K01011; EC 2.8.1.1, 2.8.1.2]
- D9753_19105: sulfurtransferase [K01011; EC 2.8.1.1, 2.8.1.2]
- mnmA (D9753_10590): tRNA 2-thiouridine(34) synthase MnmA [K00566; EC 2.8.1.13]
- D9753_12065: molybdenum cofactor biosynthesis protein MoaE [K03635; EC 2.8.1.12]
- moaA (D9753_27645): GTP 3',8-cyclase MoaA [K03639; EC 4.1.99.22]
- D9753_19050: MoaD/ThiS family protein [K03636]
- D9753_19615: MoaD/ThiS family protein [K03636]
- D9753_21945: MoaD/ThiS family protein [K03636]
- moeZ (D9753_12185): adenylyltransferase/sulfurtransferase MoeZ [K21147; EC 2.7.7.80, 2.7.7.-, 2.8.1.11, 2.8.1.-]
- moaC (D9753_20585): cyclic pyranopterin monophosphate synthase MoaC [K03637; EC 4.6.1.17]
- thiS (D9753_26145): sulfur carrier protein ThiS [K03154]
- D9753_21950: cysteine synthase [K21148; EC 2.5.1.113]
- D9753_21935: M67 family peptidase [K21140; EC 3.13.1.6]

This pathway is Sulfur relay system - Streptomyces dangxiongensis.
KEGG pathway sdd04122
Class: Genetic Information Processing > Folding, sorting and degradation

Ubiquitin and ubiquitin-like proteins (Ubls) are signalling messengers that control many cellular functions, such as cell proliferation, apoptosis, and DNA repair. It is suggested that Ub-protein modification evolved from prokaryotic sulfurtransfer systems. Molybdenum cofactor (Moco) and thiamin are sulfur-containing cofactors whose biosynthesis includes a key sulfur transfer step that uses unique sulfur carrier proteins, MoaD and ThiS. Ubiquitin, MoaD, and ThiS are all structurally related proteins whose C-termini are activated through adenylation by homologous E1-like enzymes. s2T biosynthesis may share similar chemistry with Moco and thiamin synthesis. In Saccharomyces cerevisiae, Urm1 and Uba4 function as part of a ubl protein conjugation system, though they have sequence homology to bacterial sulfur-transfer enzymes and the ability to function in sulfur transfer.
